Pyruvate oxidation in Lentzea guizhouensis DHS C013

Genome GCF_001701025.1 (Actinomycetota); 7 of 10 orthologous groups present.

- AcoB, Pyruvate/2-oxoglutarate/acetoin dehydrogenase complex, dehydrogenase (E1) component, beta subunit (COG0022; EC 1.2.4.1): BBK82_RS15170 (WP_065915602.1, 341 aa), BBK82_RS41915 (WP_065919875.1, 329 aa)
- AceF, Pyruvate/2-oxoglutarate dehydrogenase complex, dihydrolipoamide acyltransferase (E2) component (COG0508; EC 2.3.1.12): BBK82_RS19675 (WP_071812635.1, 1225 aa)
- PorA, Pyruvate:ferredoxin oxidoreductase or related 2-oxoacid:ferredoxin oxidoreductase, alpha subunit (COG0674; EC 1.2.7.1): BBK82_RS17215 (WP_065915920.1, 612 aa)
- PorB, Pyruvate:ferredoxin oxidoreductase or related 2-oxoacid:ferredoxin oxidoreductase, beta subunit (COG1013; EC 1.2.7.1): BBK82_RS17210 (WP_065915919.1, 349 aa)
- PorG, Pyruvate:ferredoxin oxidoreductase or related 2-oxoacid:ferredoxin oxidoreductase, gamma subunit (COG1014; EC 1.2.7.1): BBK82_RS17215 (WP_065915920.1, 612 aa)
- AcoA, TPP-dependent pyruvate or acetoin dehydrogenase subunit alpha (COG1071; EC 1.2.4.1): BBK82_RS15165 (WP_071812605.1, 398 aa), BBK82_RS41920 (WP_065921801.1, 358 aa)
- AceE, Pyruvate dehydrogenase complex, dehydrogenase (E1) component (COG2609; EC 1.2.4.1): BBK82_RS02720 (WP_065913562.1, 919 aa)
Not found in this genome: PorD (COG1144), PflD (COG1882), PDC1 (COG3961)
